Organism: Streptomyces luteogriseus. Proteins placed by automatic annotation (unreviewed entries).

Sub-pathway: pyridoxine 5'-phosphate from D-erythrose 4-phosphate
Step 3 of 5: phosphoserine transaminase (EC 2.6.1.52). Genes: serC (BJ965_004273, A0A7W7GHU9)
  4-(phosphooxy)-L-threonine + 2-oxoglutarate = (R)-3-hydroxy-2-oxo-4-phosphooxybutanoate + L-glutamate [RHEA:16573]
  O-phospho-L-serine + 2-oxoglutarate = 3-phosphooxypyruvate + L-glutamate [RHEA:14329]

Pathway: pyridoxine 5'-phosphate biosynthesis (cofactor biosynthesis) in Streptomyces luteogriseus.
